Organism: Medicago truncatula
Source: MapMan bin assignment (PLAZA 5.0)

Genes assigned to this bin (2):
- Medtr7g100940
- Medtr1g028510

MapMan bin: Coenzyme metabolism > tetrahydrofolate metabolism > dihydrofolate synthetase
Identifier: 7.5.4
Parent bin: Coenzyme metabolism > tetrahydrofolate metabolism
